# Cobalamin transport and metabolism - Mycobacterium leprae TN
KEGG pathway mle04980
Organism: Mycobacterium leprae TN (Prokaryotes > Bacteria > Actinomycetota > Mycobacterium)
Projected from a reference pathway through KEGG orthologs, so not all of it need apply to this organism.
Only part of this genome's gene assignments is listed here.
Class: Organismal Systems > Digestive system

## Interactions and regulation (reference wiring, genes placed by orthology)
Key: -> activation, -| inhibition, => induced expression, =| repressed expression, --- binding, -+- dissociation, ..> indirect effect, -/- lost interaction, ... state change.
ML1149 [MMAB] -> Cob(II)alamin (binding/association)
Cobamide coenzyme -> mutB/mutA
Cobamide coenzyme --- ML1798 [MMAA]
ML1798 [MMAA] --- mutB/mutA

## Genes
metH (ML1307): 5-methyltetrahydrofolate-homocysteine methyltransferase [K00548; EC 2.1.1.13]
ML1149: conserved hypothetical protein [K00798; EC 2.5.1.17]
mutB (ML1799): methylmalonyl-CoA mutase, [alpha] subunit [K01847; EC 5.4.99.2]
mutA (ML1800): methylmalonyl-CoA mutase, [beta] subunit [K01847; EC 5.4.99.2]
ML1798: GTPase [K07588; EC 3.6.5.-]
